# RNA polymerase - Paracoccus fistulariae
KEGG pathway pfis03020
Organism: Paracoccus fistulariae (Prokaryotes > Bacteria > Alphaproteobacteria > Paracoccus)
Derived from the reference map by orthology, which does not show that the pathway is active here.
Only part of this genome's gene assignments is listed here.
Class: Genetic Information Processing > Transcription

## Genes
* rpoB (JHX87_15380): DNA-directed RNA polymerase subunit beta [K03043; EC 2.7.7.6]
* rpoC (JHX87_15385): DNA-directed RNA polymerase subunit beta' [K03046; EC 2.7.7.6]
